Protoheme biosynthesis in Nocardiopsis composta

Class: Porphyrin-containing compound metabolism. Proteins placed by automatic annotation (unreviewed entries).

Member: coproporphyrinogen III oxidase (coproporphyrin-forming) (EC 1.3.3.15). Genes: HDA36_001805 (A0A7W8QLM2)
  coproporphyrinogen III + 3 O2 = coproporphyrin III + 3 H2O2 [RHEA:43436]
Member: coproporphyrin ferrochelatase (EC 4.99.1.9). Genes: cpfC (HDA36_001851, A0A7W8QJT1)
  Fe-coproporphyrin III + 2 H(+) = coproporphyrin III + Fe(2+) [RHEA:49572]
